Ligand: lft1
Organism: Danio rerio

Receptors in cell-cell communication lists:
- acvr2aa: listed by ConnectomeDB2025; inferred from the human pair; PMID 11952836
- acvr2ba: listed by ConnectomeDB2025; inferred from the human pair; PMID 11952836